# Carbon fixation pathways in prokaryotes - Streptomyces subrutilus
KEGG pathway ssub00720
Organism: Streptomyces subrutilus (Prokaryotes > Bacteria > Actinomycetota > Streptomyces)
The steps and any description are KEGG's general ones. This genome's genes are matched to them by orthology.
Class: Metabolism > Energy metabolism

[Phosphate acetyltransferase-acetate kinase pathway, acetyl-CoA => acetate (module M00579, complete in this genome)]
Step 1: Acetyl-CoA <=> Acetyl phosphate. Acetyl-CoA + Orthophosphate <=> CoA + Acetyl phosphate (R00230, EC 2.3.1.8). Catalysed by phosphate acetyltransferase: CP968_10660.
Step 2: Acetyl phosphate <=> Acetate. ATP + Acetate <=> ADP + Acetyl phosphate (R00315, EC 2.7.2.1). Catalysed by acetate kinase: CP968_10665.

[Reductive citrate cycle (Arnon-Buchanan cycle) (module M00173, partly present)]
Step 1: Acetyl-CoA => Pyruvate. 2 Reduced ferredoxin + Acetyl-CoA + CO2 + 2 H+ <=> 2 Oxidized ferredoxin + Pyruvate + CoA (R01196, EC 1.2.7.11). Catalysed by 2-oxoglutarate/2-oxoacid ferredoxin oxidoreductase subunit alpha: CP968_14380; 2-oxoglutarate/2-oxoacid ferredoxin oxidoreductase subunit beta: CP968_14385.
Step 2: Pyruvate => Phosphoenolpyruvate. ATP + Pyruvate + Orthophosphate <=> AMP + Phosphoenolpyruvate + Diphosphate (R00206, EC 2.7.9.1). Catalysed by pyruvate, orthophosphate dikinase: CP968_22545.
Step 3: Phosphoenolpyruvate => Oxaloacetate. Orthophosphate + Oxaloacetate <=> H2O + Phosphoenolpyruvate + CO2 (R00345, EC 4.1.1.31). Catalysed by phosphoenolpyruvate carboxylase: CP968_19920.
Step 4: Oxaloacetate => (S)-Malate. (S)-Malate + NAD+ <=> Oxaloacetate + NADH + H+ (R00342, EC 1.1.1.37). Catalysed by malate dehydrogenase: CP968_13435.
Step 5: (S)-Malate <=> Fumarate. (S)-Malate <=> Fumarate + H2O (R01082, EC 4.2.1.2). Catalysed by fumarate hydratase, class I: CP968_12450; fumarate hydratase, class II: CP968_12465.
Step 6: Fumarate <=> Succinate. Quinone + Succinate <=> Hydroquinone + Fumarate (R02164, EC 1.3.5.1). Catalysed by succinate dehydrogenase flavoprotein subunit: CP968_05455, CP968_12280, CP968_13260; succinate dehydrogenase iron-sulfur subunit: CP968_05450, CP968_12285, CP968_13265; succinate dehydrogenase cytochrome b subunit: CP968_05460, sdhC (CP968_13250); succinate dehydrogenase membrane anchor subunit: CP968_13255.
Step 7: Succinate => Succinyl-CoA. ATP + Succinate + CoA <=> ADP + Orthophosphate + Succinyl-CoA (R00405, EC 6.2.1.5). Catalysed by succinyl-CoA synthetase alpha subunit: sucD (CP968_13490); succinyl-CoA synthetase beta subunit: CP968_13495.
Step 8: Succinyl-CoA => 2-Oxoglutarate. 2 Reduced ferredoxin + Succinyl-CoA + CO2 + 2 H+ <=> 2 Oxidized ferredoxin + 2-Oxoglutarate + CoA (R01197, EC 1.2.7.11, 1.2.7.3). Catalysed by 2-oxoglutarate/2-oxoacid ferredoxin oxidoreductase subunit alpha: CP968_14380; 2-oxoglutarate/2-oxoacid ferredoxin oxidoreductase subunit beta: CP968_14385.
Step 9: 2-Oxoglutarate => Isocitrate. Isocitrate + NADP+ <=> 2-Oxoglutarate + CO2 + NADPH + H+ (R00267, EC 1.1.1.42). Catalysed by isocitrate dehydrogenase: CP968_06205.
Step 10: Isocitrate => cis-Aconitate. Isocitrate <=> cis-Aconitate + H2O (R01900, EC 4.2.1.3). Catalysed by aconitate hydratase: acnA (CP968_08355).
Step 11: cis-Aconitate => Citrate. Citrate <=> cis-Aconitate + H2O (R01325, EC 4.2.1.3). Catalysed by aconitate hydratase: acnA.
Step 12: Citrate => (3S)-Citryl-CoA. Reaction R01322. No gene is listed for this step.
Step 13: (3S)-Citryl-CoA => Oxaloacetate + Acetyl-CoA. Reaction R00354. No gene is listed for this step.

[Further reactions]
(S)-Methylmalonyl-CoA => (R)-Methylmalonyl-CoA. (R)-Methylmalonyl-CoA <=> (S)-Methylmalonyl-CoA (R02765, EC 5.1.99.1). Catalysed by methylmalonyl-CoA/ethylmalonyl-CoA epimerase: mce (CP968_10785).
(R)-Methylmalonyl-CoA <=> Succinyl-CoA (R00833, EC 5.4.99.2). Catalysed by methylmalonyl-CoA mutase: CP968_08630, CP968_08635; methylmalonyl-CoA mutase, N-terminal domain: CP968_13230.
Acetoacetyl-CoA => Acetyl-CoA. 2 Acetyl-CoA <=> CoA + Acetoacetyl-CoA (R00238, EC 2.3.1.9). Catalysed by acetyl-CoA C-acetyltransferase: CP968_06560, CP968_10780, CP968_20120, CP968_29960.
10-Formyltetrahydrofolate => 5,10-Methenyltetrahydrofolate. 5,10-Methenyltetrahydrofolate + H2O <=> 10-Formyltetrahydrofolate + H+ (R01655, EC 3.5.4.9). Catalysed by methylenetetrahydrofolate dehydrogenase (NADP+) / methenyltetrahydrofolate cyclohydrolase: CP968_06835, CP968_13455.
5,10-Methenyltetrahydrofolate => 5,10-Methylenetetrahydrofolate. 5,10-Methylenetetrahydrofolate + NADP+ <=> 5,10-Methenyltetrahydrofolate + NADPH (R01220, EC 1.5.1.5). Catalysed by methylenetetrahydrofolate dehydrogenase (NADP+) / methenyltetrahydrofolate cyclohydrolase: CP968_06835, CP968_13455.
5,10-Methylenetetrahydrofolate => 5-Methyltetrahydrofolate. 5-Methyltetrahydrofolate + NAD+ <=> 5,10-Methylenetetrahydrofolate + NADH + H+ (R07168, EC 1.5.1.54). Catalysed by methylenetetrahydrofolate reductase (NADH): metF (CP968_00450), metF (CP968_24150).
Acetate => Acetyl-CoA. ATP + Acetate + CoA <=> AMP + Diphosphate + Acetyl-CoA (R00235, EC 6.2.1.1). Catalysed by acetyl-CoA synthetase: CP968_07400, acs (CP968_15485).

[Modules complete in this genome]
Phosphate acetyltransferase-acetate kinase pathway, acetyl-CoA => acetate (M00579)
